UDP-N-acetyl-alpha-D-glucosamine biosynthesis in Novibacillus thermophilus

Class: Nucleotide-sugar biosynthesis. Proteins placed by automatic annotation (unreviewed entries).

Sub-pathway: UDP-N-acetyl-alpha-D-glucosamine from N-acetyl-alpha-D-glucosamine 1-phosphate
Step 1 of 1: UDP-N-acetylglucosamine diphosphorylase (EC 2.7.7.23); glucosamine-1-phosphate N-acetyltransferase (EC 2.3.1.157). Genes: glmU (B0W44_00265, A0A1U9K353)
  N-acetyl-alpha-D-glucosamine 1-phosphate + UTP + H(+) = UDP-N-acetyl-alpha-D-glucosamine + diphosphate [RHEA:13509]
  alpha-D-glucosamine 1-phosphate + acetyl-CoA = N-acetyl-alpha-D-glucosamine 1-phosphate + CoA + H(+) [RHEA:13725]
